Organism: Terrihabitans soli. Proteins placed by automatic annotation (unreviewed entries).

Sub-pathway: lipid IV(A) from (3R)-3-hydroxytetradecanoyl-[acyl-carrier-protein] and UDP-N-acetyl-alpha-D-glucosamine
Step 1 of 6: acyl-[acyl-carrier-protein]--UDP-N-acetylglucosamine O-acyltransferase (EC 2.3.1.129). Genes: lpxA (IZ6_15110, A0A6S6QN11)
  a (3R)-hydroxyacyl-[ACP] + UDP-N-acetyl-alpha-D-glucosamine = a UDP-3-O-[(3R)-3-hydroxyacyl]-N-acetyl-alpha-D-glucosamine + holo-[ACP] [RHEA:67812]
Step 2 of 6: UDP-3-O-acyl-N-acetylglucosamine deacetylase (EC 3.5.1.108). Genes: lpxC (IZ6_21410, A0A6S6QPK4)
  a UDP-3-O-[(3R)-3-hydroxyacyl]-N-acetyl-alpha-D-glucosamine + H2O = a UDP-3-O-[(3R)-3-hydroxyacyl]-alpha-D-glucosamine + acetate [RHEA:67816]
Step 6 of 6: tetraacyldisaccharide 4'-kinase (EC 2.7.1.130). Genes: lpxK (IZ6_24050, A0A6S6QXA3)
  a lipid A disaccharide + ATP = a lipid IVA + ADP + H(+) [RHEA:67840]

Pathway: lipid IV(A) biosynthesis (glycolipid biosynthesis) in Terrihabitans soli.
